Organism: Thaumasiovibrio subtropicus C4V358, genome GCF_019703835.1 (Gammaproteobacteria); 8 of 11 orthologous groups of one pathway present.

- ThiC, 4-amino-2-methyl-5-hydroxymethylpyrimidine (HMP) synthase ThiC (COG0422; EC 4.1.99.17): TSUB_RS00210 (WP_087023206.1, 635 aa)
- ThiD, Hydroxymethylpyrimidine/phosphomethylpyrimidine kinase (COG0351; EC 2.7.1.49;EC 2.7.4.7): TSUB_RS19900 (WP_087020043.1, 268 aa)
- ThiS, Sulfur carrier protein ThiS (COG2104): TSUB_RS00225 (WP_087023212.1, 69 aa)
- ThiE, Thiamine monophosphate synthase (COG0352; EC 2.5.1.3): TSUB_RS00215 (WP_087023208.1, 208 aa)
- ThiI, Adenylyl- and sulfurtransferase ThiI (COG0301; EC 2.8.1.4): TSUB_RS03805 (WP_087024325.1, 482 aa)
- ThiG, Thiazole synthase ThiGH, ThiG subunit (COG2022; EC 2.8.1.10): TSUB_RS00230 (WP_087023214.1, 253 aa)
- ThiH, 2-iminoacetate synthase ThiH (COG1060; EC 4.1.99.19): TSUB_RS00235 (WP_087023216.1, 372 aa)
- ThiL, Thiamine monophosphate kinase (COG0611; EC 2.7.4.16): TSUB_RS03765 (WP_087024340.1, 322 aa)
Not found in this genome: ThiM (COG2145), ThiN (COG1564), ThiR (COG1992)

Pathway or system: Thiamine biosynthesis.
